L-fucose degradation in Enterocloster clostridioformis

Class: Carbohydrate degradation. Proteins placed by automatic annotation (unreviewed entries).

Sub-pathway: L-lactaldehyde and glycerone phosphate from L-fucose
Step 1 of 3: L-fucose isomerase (EC 5.3.1.25). Genes: fucI (NCTC11224_03690, A0A174AWN2)
  L-fucose = L-fuculose [RHEA:17233]
